Citric Acid Cycle in Methylohalobius crimeensis 10Ki
Subsystem of EMBL GEMs Methylohalobius crimeensis 10Ki, a genome-scale metabolic model of Methylohalobius crimeensis 10Ki. It holds 11 reactions and 14 genes.
The model file names no subsystems; reactions are grouped by the subsystem or pathway that their identifiers have in BiGG, VMH, KEGG or MetaCyc, so a group may be only a fragment of its pathway.

1. Oxoglutarate dehydrogenase (dihydrolipoamide S-succinyltransferase), EC 2.3.1.61
   CoA + S Succinyldihydrolipoamide -> Succinyl-CoA + Dihydrolipoamide  (cytosol)
   Genes: WP_022948350.1

2. Succinyl-CoA synthetase (ADP-forming), EC 6.2.1.5
   ATP + CoA + Succinate <-> ADP + Phosphate + Succinyl-CoA  (cytosol)
   Genes: (WP_022948246.1 and WP_022948247.1) or (WP_022948247.1 and WP_022948601.1)

3. Fumarase, EC 4.2.1.2
   Fumarate + H2O <-> L-Malate  (cytosol)
   Genes: WP_022949452.1

4. Malate dehydrogenase, EC 1.1.1.37
   L-Malate + NAD+ <-> H+ + NADH + Oxaloacetate  (cytosol)
   Genes: WP_022947471.1 or WP_022949623.1

5. Citrate synthase, EC 2.3.3.3
   Acetyl-CoA + H2O + Oxaloacetate -> Citrate + CoA + H+  (cytosol)
   Genes: WP_022949057.1

6. Aconitase, EC 4.2.1.3
   Citrate <-> Isocitrate  (cytosol)
   Genes: WP_022948414.1

7. Aconitase (half-reaction B, Isocitrate hydro-lyase), EC 4.2.1.3
   Cis-Aconitate + H2O <-> Isocitrate  (cytosol)
   Genes: WP_022947288.1 or WP_022948414.1

8. Isocitrate dehydrogenase (NADP), EC 1.1.1.42
   Isocitrate + NADP+ <-> 2-Oxoglutarate + CO2 + NADPH  (cytosol)
   Genes: WP_022948912.1

9. 2-Oxogluterate dehydrogenase, EC 2.3.1.61
   2-Oxoglutarate + CoA + NAD+ -> CO2 + NADH + Succinyl-CoA  (cytosol)
   Genes: WP_022948350.1 and WP_022948351.1 and WP_026596507.1

10. Aconitase (half-reaction A, Citrate hydro-lyase), EC 4.2.1.3
   Citrate <-> Cis-Aconitate + H2O  (cytosol)
   Genes: WP_022947288.1 or WP_022948414.1

11. Succinate dehydrogenase, EC 1.3.5.1
   FADH2 + Fumarate -> FAD + Succinate  (cytosol)
   Genes: WP_022949191.1